# Protein biosynthesis > ribosome biogenesis > small ribosomal subunit (SSU) > SSU processome > pre-40S ribosomal subunit nuclear assembly > UtpC module > assembly factor (UTP22)

Organism: Beta vulgaris
Source: MapMan bin assignment (PLAZA 5.0)

Genes assigned to this bin (1):
- EL10Ac6g15557

Identifier: 17.1.3.2.1.4.1
Parent bin: Protein biosynthesis > ribosome biogenesis > small ribosomal subunit (SSU) > SSU processome > pre-40S ribosomal subunit nuclear assembly > UtpC module
